BTG2: predicted functional interactions
Reactome functional interaction network. Organism: Homo sapiens.

- BTG2 has a predicted functional interaction (classifier score) with BTRC (0.89).